# Carbapenem biosynthesis - Clostridium estertheticum
KEGG pathway ceu00332
Organism: Clostridium estertheticum (Prokaryotes > Bacteria > Clostridia > Clostridium)
Projected from a reference pathway through KEGG orthologs, so not all of it need apply to this organism.
Class: Metabolism > Biosynthesis of other secondary metabolites

## Reactions
L-Glutamate => L-Glutamyl 5-phosphate. ATP + L-Glutamate <=> ADP + L-Glutamyl 5-phosphate (R00239, EC 2.7.2.11). Catalysed by glutamate 5-kinase: A7L45_05150.
L-Glutamyl 5-phosphate => L-Glutamate 5-semialdehyde. L-Glutamate 5-semialdehyde + Orthophosphate + NADP+ <=> L-Glutamyl 5-phosphate + NADPH + H+ (R03313, EC 1.2.1.41). Catalysed by glutamate-5-semialdehyde dehydrogenase: A7L45_05155.
